Protein biosynthesis > ribosome biogenesis
Davidia involucrata, MapMan bin assignment (PLAZA 5.0)

Identifier: 17.1
Parent bin: Protein biosynthesis
Child terms with annotated genes: Protein biosynthesis > ribosome biogenesis > rRNA biosynthesis (42); Protein biosynthesis > ribosome biogenesis > large ribosomal subunit (LSU) (203); Protein biosynthesis > ribosome biogenesis > small ribosomal subunit (SSU) (143); Protein biosynthesis > ribosome biogenesis > ribosome assembly (1)

Protein biosynthesis > ribosome biogenesis > rRNA biosynthesis (42):
Dinv01586 Dinv03355 Dinv03595 Dinv04272 Dinv04863 Dinv07986 Dinv08315 Dinv11152 Dinv12666 Dinv13115 Dinv14579 Dinv15471 Dinv15756 Dinv16988 Dinv17606 Dinv19185 Dinv20380 Dinv24436 Dinv24437 Dinv24591 Dinv24911 Dinv25402 Dinv25489 Dinv26445 Dinv28401
Dinv29709 Dinv31231 Dinv32536 Dinv32920 Dinv33578 Dinv33673 Dinv35236 Dinv35544 Dinv36532 Dinv37014 Dinv37118 Dinv37657 Dinv37658 Dinv37817 Dinv38955 Dinv42937 Dinv43163

Protein biosynthesis > ribosome biogenesis > large ribosomal subunit (LSU) (203):
Dinv01308 Dinv02120 Dinv03491 Dinv03632 Dinv03966 Dinv04053 Dinv04660 Dinv04790 Dinv04858 Dinv04870 Dinv04878 Dinv05085 Dinv05233 Dinv05835 Dinv06351 Dinv06543 Dinv07474 Dinv07488 Dinv07669 Dinv08042 Dinv08310 Dinv09318 Dinv09637 Dinv09643 Dinv09811
Dinv10041 Dinv10307 Dinv10352 Dinv10894 Dinv10967 Dinv11148 Dinv11163 Dinv11195 Dinv11770 Dinv11959 Dinv12765 Dinv12791 Dinv13051 Dinv13365 Dinv14222 Dinv14265 Dinv14827 Dinv15236 Dinv15633 Dinv15927 Dinv16322 Dinv16355 Dinv16392 Dinv16528 Dinv16643
Dinv16849 Dinv16900 Dinv17271 Dinv17286 Dinv18146 Dinv18297 Dinv18312 Dinv18557 Dinv18870 Dinv19201 Dinv19210 Dinv19350 Dinv19398 Dinv19417 Dinv19600 Dinv19677 Dinv19828 Dinv19956 Dinv20351 Dinv20358 Dinv20605 Dinv20840 Dinv21210 Dinv21232 Dinv21252
Dinv21361 Dinv21649 Dinv21810 Dinv22094 Dinv22325 Dinv22386 Dinv22928 Dinv22984 Dinv23001 Dinv23177 Dinv23297 Dinv24053 Dinv24261 Dinv24841 Dinv25156 Dinv25400 Dinv25401 Dinv25460 Dinv25643 Dinv25883 Dinv25950 Dinv26281 Dinv26446 Dinv26925 Dinv27066
Dinv27105 Dinv28300 Dinv28628 Dinv28751 Dinv28781 Dinv28821 Dinv29080 Dinv29180 Dinv29199 Dinv29428 Dinv29444 Dinv29483 Dinv29486 Dinv29590 Dinv29714 Dinv29809 Dinv29843 Dinv30251 Dinv30402 Dinv30656 Dinv30728 Dinv30822 Dinv30835 Dinv30999 Dinv31104
Dinv31325 Dinv31352 Dinv31400 Dinv31685 Dinv31710 Dinv32150 Dinv32269 Dinv32299 Dinv32349 Dinv32474 Dinv32627 Dinv32654 Dinv32742 Dinv32857 Dinv33046 Dinv33055 Dinv33078 Dinv33318 Dinv33444 Dinv33543 Dinv33755 Dinv33825 Dinv33966 Dinv34157 Dinv34243
Dinv34256 Dinv34411 Dinv34665 Dinv34671 Dinv34791 Dinv34906 Dinv34945 Dinv35104 Dinv35369 Dinv35649 Dinv35702 Dinv35756 Dinv35945 Dinv36289 Dinv36321 Dinv36535 Dinv36733 Dinv37283 Dinv37597 Dinv37790 Dinv37798 Dinv37834 Dinv37835 Dinv37873 Dinv37885
Dinv37936 Dinv38034 Dinv38241 Dinv38543 Dinv38705 Dinv39161 Dinv39304 Dinv40211 Dinv40332 Dinv40357 Dinv40719 Dinv40878 Dinv41060 Dinv41137 Dinv41194 Dinv41818 Dinv42508 Dinv42554 Dinv42576 Dinv43413 Dinv43473 Dinv43596 Dinv43810 Dinv43907 Dinv44035
Dinv44160 Dinv44342 Dinv44354

Protein biosynthesis > ribosome biogenesis > small ribosomal subunit (SSU) (143):
- Dinv00035
- Dinv01266
- Dinv01990
- Dinv02780
- Dinv03058
- Dinv03900
- Dinv06595
- Dinv07536
- Dinv08426
- Dinv08851
- Dinv10164
- Dinv10298
- Dinv10530
- Dinv10693
- Dinv11286
- Dinv11532
- Dinv11810
- Dinv12274
- Dinv13223
- Dinv13911
- Dinv14034
- Dinv14174
- Dinv14546
- Dinv15271
- Dinv15626
- Dinv15689
- Dinv15734
- Dinv15886
- Dinv17757
- Dinv17769
- Dinv18054
- Dinv18180
- Dinv19719
- Dinv19942
- Dinv20063
- Dinv20143
- Dinv20287
- Dinv20395
- Dinv20637
- Dinv21144
- Dinv21177
- Dinv21404
- Dinv21774
- Dinv22464
- Dinv22477
- Dinv22837
- Dinv22971
- Dinv22972
- Dinv23292
- Dinv23500
- Dinv24024
- Dinv24172
- Dinv24642
- Dinv24670
- Dinv24822
- Dinv25021
- Dinv25032
- Dinv25547
- Dinv25575
- Dinv25983
- Dinv25984
- Dinv25985
- Dinv26264
- Dinv27175
- Dinv28116
- Dinv28542
- Dinv28544
- Dinv28545
- Dinv28546
- Dinv28682
- Dinv28725
- Dinv29141
- Dinv29533
- Dinv29913
- Dinv29938
- Dinv30566
- Dinv30731
- Dinv30804
- Dinv31275
- Dinv31343
- Dinv31711
- Dinv31735
- Dinv31810
- Dinv32267
- Dinv32369
- Dinv32788
- Dinv32803
- Dinv32918
- Dinv32919
- Dinv33059
- Dinv33157
- Dinv33268
- Dinv33747
- Dinv33871
- Dinv33896
- Dinv33950
- Dinv34169
- Dinv34572
- Dinv34580
- Dinv34768
- Dinv34770
- Dinv34821
- Dinv34904
- Dinv34955
- Dinv35256
- Dinv35710
- Dinv36250
- Dinv37065
- Dinv37208
- Dinv37253
- Dinv37343
- Dinv37603
- Dinv37765
- Dinv37833
- Dinv37933
- Dinv38417
- Dinv38689
- Dinv38905
- Dinv39175
- Dinv39213
- Dinv39214
- Dinv39486
- Dinv39990
- Dinv40825
- Dinv40893
- Dinv41394
- Dinv41430
- Dinv41799
- Dinv41802
- Dinv42050
- Dinv42373
- Dinv42475
- Dinv42547
- Dinv42804
- Dinv42878
- Dinv43222
- Dinv43297
- Dinv43699
- Dinv43853
- Dinv44506
- Dinv44562
- Dinv44632
- Dinv44943

Protein biosynthesis > ribosome biogenesis > ribosome assembly (1):
Dinv32012
